Organism: Lonicera japonica
Source: MapMan bin assignment (PLAZA 5.0)

Adenosine (6):
Lj1A1205G57 Lj1A1205T55 Lj2A78G31 Lj5A128T62 Lj8A722G14 Lj8C201G21

N6-methyladenosine reading (11):
Lj9P734T6 Lj5A266T85 Lju50C28G3 Lj9P735G46 Lj5C797G5 Lj9C731T4 Lj9A7G35 Lj3C838G11 Lj6C698G16 Lj9C731T3 Lj9C735G12

N6-methyladenosine demethylation (3):
Lj2C1180G5, Lj4C218G4, Lj9A305T40

N6-methylated AMP degradation (1):
Lj1C1227G9

MapMan bin: RNA processing > RNA modification > mRNA methylation
Identifier: 16.5.8
Parent bin: RNA processing > RNA modification
Child terms with annotated genes: RNA processing > RNA modification > mRNA methylation > adenosine N6-methylation (6); RNA processing > RNA modification > mRNA methylation > N6-methyladenosine methylation reading (11); RNA processing > RNA modification > mRNA methylation > N6-methyladenosine demethylation (3); RNA processing > RNA modification > mRNA methylation > N6-methylated AMP degradation (1)
